5-aminoimidazole ribonucleotide biosynthesis I

Organism: Oryza glaberrima
Source: OglaberrimaCyc enzyme list, placed on PMN pathways by enzyme name (computationally predicted pathway/genome database)

Identifier: PWY-6121
Pathway class: 5-Aminoimidazole Ribonucleotide Biosynthesis
Part of: superpathway of purine nucleotides de novo biosynthesis I
Linked pathways: glycine -> glycine biosynthesis I; 5-amino-1-(5-phospho-β-D-ribosyl)imidazole -> inosine-5'-phosphate biosynthesis I
Evidence in the reference record: experimental

Summary (from the reference record of this pathway):
5-amino-1-(5-phospho-β-D-ribosyl)imidazole (AIR) is a key intermediate in the biosynthesis of purine nocleotides and thiamine. It is synthesized from 5-phospho-α-D-ribose 1-diphosphate (PRPP) in 5 steps, catalyzed by the enzymes amidophosphoribosyl transferase, phosphoribosylamine-glycine ligase, phosphoribosylglycinamide formyltransferase, phosphoribosylformylglycinamide synthetase and phosphoribosylformylglycinamide cyclo-ligase. The pathway is highly conserved among organisms, but its regulation and the organization of the genes encoding the enzymes vary. Regulation of the pathway has been well studied in microbes such as Escherichia coli, Bacillus subtilis and Saccharomyces cerevisiae, but little is known about its regulation in higher eukaryotes [PMID 8938402]. Some organisms, such as the mycoplasmas, do not biosynthesize purine and pyrimidine bases de novo and must rely on salvage pathways [PMID 11737647].

Reactions in order:
1. 5-phospho-α-D-ribose 1-diphosphate + L-glutamine + H2O => 5-phospho-β-D-ribosylamine + diphosphate + L-glutamate (EC 2.4.2.14; PRPPAMIDOTRANS-RXN)
   enzyme: amidophosphoribosyltransferase, encoded by ORGLA01G0328200, ORGLA05G0150700
2. 5-phospho-β-D-ribosylamine + ATP + glycine => H+ + ADP + phosphate + N1-(5-phospho-β-D-ribosyl)glycinamide (EC 6.3.4.13; GLYRIBONUCSYN-RXN)
   no enzyme is linked to this step in the database
3. an N10-formyltetrahydrofolate + N1-(5-phospho-β-D-ribosyl)glycinamide => a tetrahydrofolate + N2-formyl-N1-(5-phospho-β-D-ribosyl)glycinamide + H+ (EC 2.1.2.2; GART-RXN)
   enzyme: phosphoribosylglycinamide formyltransferase, encoded by ORGLA08G0171600, ORGLA06G0135000, ORGLA05G0082200
4. ATP + N2-formyl-N1-(5-phospho-β-D-ribosyl)glycinamide + L-glutamine + H2O => H+ + L-glutamate + ADP + phosphate + 2-(formamido)-N1-(5-phospho-β-D-ribosyl)acetamidine (EC 6.3.5.3; FGAMSYN-RXN)
   enzyme: phosphoribosylformylglycinamide synthetase, encoded by ORGLA01G0338000, ORGLA05G0003300
5. ATP + 2-(formamido)-N1-(5-phospho-β-D-ribosyl)acetamidine => H+ + ADP + phosphate + 5-amino-1-(5-phospho-β-D-ribosyl)imidazole (EC 6.3.3.1; AIRS-RXN)
   enzyme: phosphoribosylformylglycinamide cyclo-ligase, encoded by ORGLA03G0366300

Genes (8): ORGLA01G0328200, ORGLA05G0150700, ORGLA08G0171600, ORGLA06G0135000, ORGLA05G0082200, ORGLA01G0338000, ORGLA05G0003300, ORGLA03G0366300
